Regulon: MYB24 targets
Species: Arabidopsis thaliana
Database: PlantRegMap
Transcription factor gene: AT5G40350

Targets from ChIP-seq or literature (1):
MYB108
